Organism: Hymenobacter persicinus. Proteins placed by automatic annotation (unreviewed entries).

Sub-pathway: S-adenosyl-L-methionine from L-methionine
Step 1 of 1: methionine adenosyltransferase (EC 2.5.1.6). Genes: metK (EWM57_12645, A0A4Q5LA79)
  L-methionine + ATP + H2O = S-adenosyl-L-methionine + phosphate + diphosphate [RHEA:21080]

Pathway: S-adenosyl-L-methionine biosynthesis (amino-acid biosynthesis) in Hymenobacter persicinus.
